Cysteine and methionine metabolism in unclassified Lachnospiraceae (metagenomic species pangenome msp_0514)
Subsystem of Gut microbiome atlas model msp_0514, a genome-scale metabolic model of unclassified Lachnospiraceae (metagenomic species pangenome msp_0514). It holds 33 reactions.
The model file names no subsystems; reactions are grouped by the subsystem or pathway that their identifiers have in BiGG, VMH, KEGG or MetaCyc, so a group may be only a fragment of its pathway.

1. serine O-acetyltransferase (rxn00423), EC 2.3.1.30
   Acetyl-CoA + L-Serine -> CoA + O-Acetyl-L-serine  (cytosol)

2. O3-Acetyl-L-serine acetate-lyase (adding hydrogen sulfide) (rxn00649), EC 2.5.1.47, 2.5.1.65, 4.2.99.8
   H2S + O-Acetyl-L-serine -> Acetate + H+ + L-Cysteine  (cytosol)

3. O-Acetyl-L-homoserine succinate-lyase (adding cysteine) (rxn02302), EC 2.5.1.49, 4.2.99.9
   L-Cysteine + O-Acetyl-L-homoserine <-> Acetate + Cystathionine  (cytosol)

4. L-Cysteine L-homocysteine-lyase (deaminating) (rxn00566), EC 4.1.99.1, 4.4.1.1, 4.4.1.8
   H2O + L-Cysteine -> NH3 + Pyruvate + H2S  (cytosol)

5. L-Cystine Lysteine-lyase (deaminating) (rxn01735), EC 4.4.1.1, 4.4.1.8
   H2O + L-Cystine <-> NH3 + Pyruvate + Thiocysteine  (cytosol)

6. O-Acetyl-L-homoserine acetate-lyase (adding methanethiol) (rxn00952), EC 2.5.1.49, 4.2.99.8, 4.2.99.10
   H2S + O-Acetyl-L-homoserine -> Acetate + H+ + Homocysteine  (cytosol)

7. 5-Methyltetrahydrofolate:L-homocysteine S-methyltransferase (rxn00693), EC 2.1.1.13, 2.1.1.14
   5-Methyltetrahydrofolate + Homocysteine -> L-Methionine + Tetrahydrofolate  (cytosol)

8. ATP:L-methione S-adenosyltransferase (rxn00126), EC 2.5.1.6
   H2O + ATP + L-Methionine <-> Phosphate + PPi + S-Adenosyl-L-methionine  (cytosol)

9. S-Adenosyl-L-methionine carboxy-lyase (rxn00127), EC 4.1.1.50
   S-Adenosyl-L-methionine + H+ -> CO2 + S-Adenosylmethioninamine  (cytosol)

10. S-Adenosylmethioninamine:putrescine 3-aminopropyltransferase (rxn01406), EC 2.5.1.16
   Putrescine + S-Adenosylmethioninamine -> H+ + 5-Methylthioadenosine + Spermidine  (cytosol)

11. Methylthioadenosine methylthioribohydrolase (rxn01021), EC 3.2.2.16, 3.2.2.9
   H2O + 5-Methylthioadenosine <-> Adenine + 5-Methylthio-D-ribose  (cytosol)

12. S-Adenosyl-L-homocysteine homocysteinylribohydrolase (rxn00143), EC 3.2.2.9
   H2O + S-Adenosyl-homocysteine <-> Adenine + S-Ribosylhomocysteine  (cytosol)

13. 5'-Methylthioadenosine:orthophosphate (rxn01022), EC 2.4.2.28
   Phosphate + H+ + 5-Methylthioadenosine <-> Adenine + methylthioribose-1-phosphate  (cytosol)

14. 5-Methylthio-5-deoxy-D-ribose-1-phosphate ketol-isomerase (rxn03057), EC 5.3.1.23
   methylthioribose-1-phosphate <-> methylthioribulose-1-phosphate  (cytosol)

15. S-Methyl-5-thio-D-ribulose-1-phosphate hydro-lyase (rxn05104), EC 4.2.1.109
   methylthioribulose-1-phosphate -> H2O + 2,3-diketo5-methylthio-1-phosphopentane  (cytosol)

16. 2,3-diketo-5-methylthiopentyl-1-phosphate enolase (rxn05105), EC 3.1.3.77
   2,3-diketo5-methylthio-1-phosphopentane <-> H+ + 2-Hydroxy-3-keto-5-methylthiopentenyl-1-phosphate  (cytosol)

17. 2-hydroxy-3-keto-5-methylthiopentenyl-1-phosphate phophatase (rxn05106), EC 3.1.3.77
   H2O + 2-Hydroxy-3-keto-5-methylthiopentenyl-1-phosphate -> Phosphate + H+ + 1,2-dihydroxy-3-keto-5-methylthiopentene  (cytosol)

18. 1,2-dihydroxy-5-(methylthio)pent-1-en-3-one:oxygen oxidoreductase (rxn05092), EC 1.13.11.54
   O2 + 1,2-dihydroxy-3-keto-5-methylthiopentene -> Formate + H+ + 4-methylthio 2-oxobutyrate  (cytosol)

19. 2-keto-4-methylthiobutyrate transamination (rxn05108), EC 2.6.1.5, 2.6.1.57
   L-Glutamate + 4-methylthio 2-oxobutyrate <-> 2-Oxoglutarate + L-Methionine  (cytosol)

20. L-Cysteine:2-oxoglutarate aminotransferase (rxn00647), EC 2.6.1.3, 2.6.1.1
   2-Oxoglutarate + L-Cysteine <-> L-Glutamate + Mercaptopyruvate  (cytosol)

21. L-Cysteate:2-oxoglutarate aminotransferase (rxn01757), EC 2.6.1.1
   2-Oxoglutarate + L-Cysteate <-> L-Glutamate + 3-Sulfopyruvate  (cytosol)

22. 3-Sulfino-L-alanine:2-oxoglutarate aminotransferase (rxn01906), EC 2.6.1.1
   L-Glutamate + 3-Sulfinopyruvate -> 2-Oxoglutarate + 3-Sulfinoalanine  (cytosol)

23. L-Methionine methanethiol-lyase (deaminating) (rxn00456), EC 4.4.1.11
   H2O + L-Methionine <-> NH3 + 2-Oxobutyrate + MTTL  (cytosol)

24. S-Adenosylmethioninamine:putrescine 3-aminopropyltransferase (rxn02061), EC 2.5.1.16, 2.5.1.22
   Spermidine + S-Adenosylmethioninamine -> H+ + 5-Methylthioadenosine + Spermine  (cytosol)

25. S-Adenosyl-L-methionine:DNA (cytosine-5-)-methyltransferase (rxn06799), EC 2.1.1.37
   S-Adenosyl-L-methionine + DNA cytosine -> S-Adenosyl-homocysteine + H+ + DNA 5-methylcytosine  (cytosol)

26. O-Succinyl-L-homoserine succinate-lyase (adding cysteine) (rxn05957), EC 2.5.1.48, 4.2.99.9, 2.5.1.-
   H2S + O-Succinyl-L-homoserine -> Succinate + H+ + Homocysteine  (cytosol)

27. L-Cysteine:oxygen oxidoreductase (rxn00645), EC 1.13.11.20
   O2 + L-Cysteine -> H+ + 3-Sulfinoalanine  (cytosol)

28. L-Serine hydro-lyase (deaminating) (rxn00426), EC 4.3.1.17
   L-Serine <-> H2O + Dehydroalanine  (cytosol)

29. Acetyl-CoA:L-homoserine O-acetyltransferase (rxn01303), EC 2.3.1.31
   Acetyl-CoA + L-Homoserine -> CoA + O-Acetyl-L-homoserine  (cytosol)

30. O-Acetyl-L-homoserine acetate-lyase (adding methanethiol) (rxn06078), EC 2.5.1.49
   H2S2O3 + O-Acetyl-L-homoserine + trdrd -> Acetate + Sulfite + Homocysteine + trdox  (cytosol)

31. Succinyl-CoA:L-homoserine O-succinyltransferase (rxn01304), EC 2.3.1.46
   Succinyl-CoA + L-Homoserine -> CoA + O-Succinyl-L-homoserine  (cytosol)

32. O-Succinyl-L-homoserine succinate-lyase (adding cysteine) (rxn00740), EC 2.5.1.48, 4.2.99.9
   H2O + O-Succinyl-L-homoserine -> NH3 + Succinate + H+ + 2-Oxobutyrate  (cytosol)

33. L-cysteate bisulfite-lyase (deaminating) (rxn07450), EC 4.4.1.25
   H2O + L-Cysteate -> NH3 + Pyruvate + Sulfite  (cytosol)